Pathway: Sulfur metabolism - Actinomadura parvosata subsp. kistnae
KEGG pathway noa00920
Organism: Actinomadura parvosata subsp. kistnae (Prokaryotes > Bacteria > Actinomycetota > Nonomuraea)
Genes are placed on KEGG's reference pathway by orthology. The organism may not use every step.
Only part of this genome's gene assignments is listed here.
Class: Metabolism > Energy metabolism

Sulfur is an essential element for life and the metabolism of organic sulfur compounds plays an important role in the global sulfur cycle. Sulfur occurs in various oxidation states ranging from +6 in sulfate to -2 in sulfide (H2S). Sulfate reduction can occur in both an energy consuming assimilatory pathway and an energy producing dissimilatory pathway. The assimilatory pathway, which is found in a wide range of organisms, produces reduced sulfur compounds for the biosynthesis of S-containing amino acids and does not lead to direct excretion of sulfide. In the dissimilatory pathway, which is restricted to obligatory anaerobic bacterial and archaeal lineages, sulfate (or sulfur) is the terminal electron acceptor of the respiratory chain producing large quantities of inorganic sulfide. Both pathways start from the activation of sulfate by reaction with ATP to form adenylyl sulfate (APS). In the assimilatory pathway APS is converted to 3'-phosphoadenylyl sulfate (PAPS) and then reduced to sulfite, and sulfite is further reduced to sulfide by the assimilatory sulfite reductase. In the dissimilatory pathway APS is directly reduced to sulfite, and sulfite is further reduced to sulfide by the dissimilatory sulfite reductase. The capacity for oxidation of sulfur is quite widespread among bacteria and archaea, comprising phototrophs and chemolithoautotrophs. The SOX (sulfur-oxidation) system is a well-known sulfur oxidation pathway and is found in both photosynthetic and non-photosynthetic sulfur-oxidizing bacteria. Green sulfur bacteria and purple sulfur bacteria carry out anoxygenic photosynthesis with reduced sulfur compounds such as sulfide and elemental sulfur, as well as thiosulfate (in some species with the SOX system), as the electron donor for photoautotrophic growth. In some chemolithoautotrophic sulfur oxidizers (such as Thiobacillus denitrificans), it has been suggested that dissimilatory sulfur reduction enzymes operate in the reverse direction, forming a sulfur oxidation pathway from sulfite to APS and then to sulfate.

Assimilatory sulfate reduction, sulfate => H2S (module M00176, complete in this genome):
(1) Sulfate <=> Adenylyl sulfate. ATP + Sulfate <=> Diphosphate + Adenylyl sulfate (R00529, EC 2.7.7.4). Catalysed by bifunctional enzyme CysN/CysC: BKM31_10935; sulfate adenylyltransferase subunit 1: BKM31_50875; sulfate adenylyltransferase subunit 2: BKM31_10930, BKM31_50870; sulfate adenylyltransferase: BKM31_50935.
(2) Adenylyl sulfate => 3'-Phosphoadenylyl sulfate. ATP + Adenylyl sulfate <=> ADP + 3'-Phosphoadenylyl sulfate (R00509, EC 2.7.1.25). Catalysed by bifunctional enzyme CysN/CysC: BKM31_10935.
(3) 3'-Phosphoadenylyl sulfate => Sulfite. Thioredoxin + 3'-Phosphoadenylyl sulfate <=> Thioredoxin disulfide + Sulfite + Adenosine 3',5'-bisphosphate (R02021, EC 1.8.4.8). Catalysed by phosphoadenosine phosphosulfate reductase: BKM31_01325.
(4) Sulfite <=> Hydrogen sulfide. Hydrogen sulfide + 6 Oxidized ferredoxin + 3 H2O <=> Sulfite + 6 Reduced ferredoxin + 6 H+ (R00859, EC 1.8.7.1). Catalysed by sulfite reductase (ferredoxin): BKM31_01330.

Further reactions:
* O-Acetyl-L-serine + Hydrogen sulfide => L-Cysteine. O-Acetyl-L-serine + Hydrogen sulfide <=> L-Cysteine + Acetate (R00897, EC 2.5.1.47). Catalysed by cysteine synthase: BKM31_18315, BKM31_42210, BKM31_53850.
* Thiosulfate => Tetrathionate. 2 Thiosulfate + Decylubiquinone <=> Tetrathionate + Decylubiquinol (R07177, EC 1.8.5.2). Catalysed by thiosulfate dehydrogenase (quinone) large subunit: BKM31_18720, BKM31_18885, BKM31_55800.
* 3'-Phosphoadenylyl sulfate => Adenylyl sulfate. 3'-Phosphoadenylyl sulfate + H2O <=> Adenylyl sulfate + Orthophosphate (R00508, EC 3.1.3.7). Catalysed by 3'(2'), 5'-bisphosphate nucleotidase: BKM31_50865; bifunctional oligoribonuclease and PAP phosphatase NrnA: BKM31_34125.
* O-Succinyl-L-homoserine + Hydrogen sulfide => Succinate + L-Homocysteine. O-Succinyl-L-homoserine + Hydrogen sulfide <=> L-Homocysteine + Succinate (R01288, EC 2.5.1.48). Catalysed by cystathionine gamma-synthase: BKM31_29430, BKM31_51085.
* Thiosulfate => Sulfite. Thiosulfate + Cyanide ion <=> Sulfite + Thiocyanate (R01931, EC 2.8.1.1). Catalysed by thiosulfate/3-mercaptopyruvate sulfurtransferase: BKM31_41460, BKM31_58300.
* L-Homoserine => O-Succinyl-L-homoserine. Succinyl-CoA + L-Homoserine <=> CoA + O-Succinyl-L-homoserine (R01777, EC 2.3.1.46). Catalysed by homoserine O-acetyltransferase/O-succinyltransferase: BKM31_10300.
* Taurine => Sulfite. Taurine + 2-Oxoglutarate + Oxygen <=> Sulfite + Aminoacetaldehyde + Succinate + CO2 (R05320, EC 1.14.11.17). Catalysed by taurine dioxygenase: BKM31_10265.
* Alkanesulfonate => Sulfite. Alkanesulfonate + Reduced FMN + Oxygen <=> Aldehyde + FMN + Sulfite + H2O (R07210, EC 1.14.14.5). Catalysed by FMN reductase: BKM31_04185, BKM31_31650; alkanesulfonate monooxygenase: BKM31_11360, BKM31_20610.
* Methanesulfonic acid => Sulfite. Methanesulfonic acid + Reduced FMN + Oxygen <=> FMN + Sulfite + H2O + Formaldehyde (R10206, EC 1.14.14.34, 1.14.14.5). Catalysed by FMN reductase: BKM31_04185, BKM31_31650; alkanesulfonate monooxygenase: BKM31_11360, BKM31_20610.

Other genes on the map:
* BKM31_10270: ABC transporter [K10831; EC 7.6.2.7]
* BKM31_10280: ABC transporter permease [K15552]
* BKM31_11345: sulfonate ABC transporter substrate-binding protein [K15553]
* BKM31_11355: aliphatic sulfonate ABC transporter ATP-binding protein [K15555; EC 7.6.2.14]
* BKM31_16410: nitrate ABC transporter ATP-binding protein [K15555; EC 7.6.2.14]
* BKM31_20590: sulfonate ABC transporter ATP-binding protein [K15555; EC 7.6.2.14]
* BKM31_31680: ATP-binding protein [K15555; EC 7.6.2.14]

Modules complete in this genome:
* Assimilatory sulfate reduction, sulfate => H2S (M00176)
